L-lysine biosynthesis via DAP pathway in Chimaeribacter californicus

Class: Amino-acid biosynthesis. Proteins placed by automatic annotation (unreviewed entries).

Sub-pathway: (S)-tetrahydrodipicolinate from L-aspartate
Step 1 of 4: aspartate kinase (EC 2.7.2.4). Genes: CYR55_21285 (A0A2N5DVN4)
  L-aspartate + ATP = 4-phospho-L-aspartate + ADP [RHEA:23776]
Step 1 of 4: aspartate kinase (EC 2.7.2.4); homoserine dehydrogenase (EC 1.1.1.3). Genes: metL (CYR55_16835, A0A2N5E0D7)
  L-aspartate + ATP = 4-phospho-L-aspartate + ADP [RHEA:23776]
  L-homoserine + NAD(+) = L-aspartate 4-semialdehyde + NADH + H(+) [RHEA:15757]
  L-homoserine + NADP(+) = L-aspartate 4-semialdehyde + NADPH + H(+) [RHEA:15761]
Step 1 of 4: aspartate kinase (EC 2.7.2.4); homoserine dehydrogenase (EC 1.1.1.3). Genes: CYR55_04165 (A0A2N5EEZ7)
  L-aspartate + ATP = 4-phospho-L-aspartate + ADP [RHEA:23776]
  L-homoserine + NADP(+) = L-aspartate 4-semialdehyde + NADPH + H(+) [RHEA:15761]
  L-homoserine + NAD(+) = L-aspartate 4-semialdehyde + NADH + H(+) [RHEA:15757]
Step 2 of 4: aspartate-semialdehyde dehydrogenase (EC 1.2.1.11). Genes: asd (CYR55_13015, A0A2N5E4I4)
  L-aspartate 4-semialdehyde + phosphate + NADP(+) = 4-phospho-L-aspartate + NADPH + H(+) [RHEA:24284]
Step 3 of 4: 4-hydroxy-tetrahydrodipicolinate synthase (EC 4.3.3.7). Genes: dapA (CYR55_11605, A0A2N5E693), dapA (CYR55_01920, A0A2N5EGD9)
  L-aspartate 4-semialdehyde + pyruvate = (2S,4S)-4-hydroxy-2,3,4,5-tetrahydrodipicolinate + H2O + H(+) [RHEA:34171]
Step 4 of 4: 4-hydroxy-tetrahydrodipicolinate reductase (EC 1.17.1.8). Genes: dapB (CYR55_03980, A0A2N5EF05)
  (S)-2,3,4,5-tetrahydrodipicolinate + NADP(+) + H2O = (2S,4S)-4-hydroxy-2,3,4,5-tetrahydrodipicolinate + NADPH + H(+) [RHEA:35331]
  (S)-2,3,4,5-tetrahydrodipicolinate + NAD(+) + H2O = (2S,4S)-4-hydroxy-2,3,4,5-tetrahydrodipicolinate + NADH + H(+) [RHEA:35323]

Sub-pathway: LL-2,6-diaminopimelate from (S)-tetrahydrodipicolinate (succinylase route)
Step 1 of 3: 2,3,4,5-tetrahydropyridine-2,6-dicarboxylate N-succinyltransferase (EC 2.3.1.117). Genes: dapD (CYR55_18080, A0A2N5DYW4)
  (S)-2,3,4,5-tetrahydrodipicolinate + succinyl-CoA + H2O = (S)-2-succinylamino-6-oxoheptanedioate + CoA [RHEA:17325]
Step 2 of 3: succinyldiaminopimelate transaminase (EC 2.6.1.17); acetylornithine transaminase (EC 2.6.1.11). Genes: argD (CYR55_14320, A0A2N5E2Z7), argD (CYR55_12655, A0A2N5E498)
  N-succinyl-(2S,6S)-2,6-diaminopimelate + 2-oxoglutarate = (S)-2-succinylamino-6-oxoheptanedioate + L-glutamate [RHEA:11960]
  N(2)-acetyl-L-ornithine + 2-oxoglutarate = N-acetyl-L-glutamate 5-semialdehyde + L-glutamate [RHEA:18049]
Step 3 of 3: succinyl-diaminopimelate desuccinylase (EC 3.5.1.18). Genes: dapE (CYR55_11645, A0A2N5E6A6)
  N-succinyl-(2S,6S)-2,6-diaminopimelate + H2O = (2S,6S)-2,6-diaminopimelate + succinate [RHEA:22608]

Sub-pathway: DL-2,6-diaminopimelate from LL-2,6-diaminopimelate
Step 1 of 1: diaminopimelate epimerase (EC 5.1.1.7). Genes: dapF (CYR55_15395, A0A2N5E1H0), dapF (CYR55_15095, A0A2N5E2B4)
  (2S,6S)-2,6-diaminopimelate = meso-2,6-diaminopimelate [RHEA:15393]

Sub-pathway: L-lysine from DL-2,6-diaminopimelate
Step 1 of 1: diaminopimelate decarboxylase (EC 4.1.1.20). Genes: lysA (CYR55_21070, A0A2N5DVZ3)
  meso-2,6-diaminopimelate + H(+) = L-lysine + CO2 [RHEA:15101]
